293424.3 (emmamglass/bacterialvaginosis_interactions): Starch and sucrose metabolism
Organism: uncultured Gardnerella sp.
10 reactions and 14 genes.
The model file names no subsystems; reactions are grouped by the subsystem or pathway that their identifiers have in BiGG, VMH, KEGG or MetaCyc, so a group may be only a fragment of its pathway.
Identifiers like gva:HMPREF0424_0251 are KEGG genes, often of other species, which seem to stand in for this genome's matching genes.

- Glucose-1-phosphate + Amylose <=> Starch + Phosphate in the cytosol. 1,4-alpha-D-Glucan:orthophosphate alpha-D-glucosyltransferase (EC 2.4.1.1), encoded by gva:HMPREF0424_0251 or gva:HMPREF0424_1298 or gvh:HMPREF9231_0306 or gva:HMPREF0424_1299 or thf:MA03_05655 or gva:HMPREF0424_0023 or gva:HMPREF0424_0610.
- H2O + Sucrose <=> FRUCTOSE + ALPHA-D-GLUCOSE in the cytosol. R06088 (EC 3.2.1.20, 3.2.1.26, 3.2.1.48), encoded by gwc:GWCH70_0704.
- Maltose + H2O <=> 2 ALPHA-D-GLUCOSE in the cytosol. maltose glucohydrolase (EC 3.2.1.20), encoded by gwc:GWCH70_0704.
- Brachiose + H2O <=> beta-D-Glucose + ALPHA-D-GLUCOSE in the cytosol. Isomaltose 6-alpha-D-glucanohydrolase (EC 3.2.1.10), encoded by gva:HMPREF0424_1332.
- CELB + H2O <=> 2 beta-D-Glucose in the cytosol. Cellobiose Glucohydrolase (EC 3.2.1.21), encoded by now:GBF35_11770.
- ATP + FRUCTOSE <=> ADP + H+ + 6-O-phosphonato-beta-D-fructofuranose in the cytosol. Hexokinase (EC 2.7.1.1, 2.7.1.4), encoded by gva:HMPREF0424_0462.
- D-Glucoside + H2O <=> D-Glucose + ROH in the cytosol. D-Glucoside glucohydrolase (EC 3.2.1.21), encoded by now:GBF35_11770.
- H2O + Amylotriose <=> D-Glucose + Maltose in the cytosol. Maltodextrin glucosidase (maltotriose) (EC 2.4.1.8, 3.2.1.20), no gene assigned.
- Maltose <=> TRHL in the cytosol. Maltose alpha-D-glucosylmutase (EC 5.4.99.16), encoded by gva:HMPREF0424_1294.
- beta-D-Glucose 1-phosphate <=> beta-D-Glucose 6-phosphate in the cytosol. beta-D-Glucose 1-phosphate 1,6-phosphomutase (EC 5.4.2.6), encoded by ten:LPB136_00685 or osp:Odosp_1467.